# Cell cycle organisation > mitosis and meiosis > meiotic recombination > DNA strand exchange > RPA presynaptic filament assembly factor complex > component RPA2

Organism: Tarenaya hassleriana
Source: MapMan bin assignment (PLAZA 5.0)

Genes assigned to this bin (2):
- THA.LOC104802929
- THA.LOC104803594

Identifier: 13.3.5.4.4.2
Parent bin: Cell cycle organisation > mitosis and meiosis > meiotic recombination > DNA strand exchange > RPA presynaptic filament assembly factor complex
